Pathway: Sulfur metabolism - Gemmatimonas aurantiaca
KEGG pathway gau00920
Organism: Gemmatimonas aurantiaca (Prokaryotes > Bacteria > Gemmatimonadota > Gemmatimonas)
Derived from the reference map by orthology, which does not show that the pathway is active here.
Class: Metabolism > Energy metabolism

[Cysteine biosynthesis, serine => cysteine (module M00021, complete in this genome)]
Step 1: L-Serine => O-Acetyl-L-serine. L-Serine + Acetyl-CoA <=> O-Acetyl-L-serine + CoA (R00586, EC 2.3.1.30). Catalysed by serine O-acetyltransferase: cysE (GAU_0284).
Step 2: O-Acetyl-L-serine + Hydrogen sulfide => L-Cysteine. O-Acetyl-L-serine + Hydrogen sulfide <=> L-Cysteine + Acetate (R00897, EC 2.5.1.47). Catalysed by cysteine synthase: cysK (GAU_0285).

[Further reactions]
- 3-(Methylthio)propanoyl-CoA => 3-(Methylthio)acryloyl-CoA. 3-(Methylthio)propanoyl-CoA + Acceptor <=> 3-(Methylthio)acryloyl-CoA + Reduced acceptor (R11130, EC 1.3.99.41). Catalysed by 3-(methylsulfanyl)propanoyl-CoA dehydrogenase: GAU_2545.
- 3'-Phosphoadenylyl sulfate => Adenylyl sulfate. 3'-Phosphoadenylyl sulfate + H2O <=> Adenylyl sulfate + Orthophosphate (R00508, EC 3.1.3.7). Catalysed by bifunctional oligoribonuclease and PAP phosphatase NrnA: GAU_2449.
- O-Succinyl-L-homoserine + Hydrogen sulfide => Succinate + L-Homocysteine. O-Succinyl-L-homoserine + Hydrogen sulfide <=> L-Homocysteine + Succinate (R01288, EC 2.5.1.48, 2.5.1.-). Catalysed by cystathionine gamma-synthase: metB (GAU_3167); O-succinylhomoserine sulfhydrylase: metZ (GAU_2421), GAU_2159.
- Thiosulfate => Sulfite. Thiosulfate + Cyanide ion <=> Sulfite + Thiocyanate (R01931, EC 2.8.1.1). Catalysed by thiosulfate/3-mercaptopyruvate sulfurtransferase: GAU_0106, GAU_2813, GAU_3233.
- L-Homoserine => O-Succinyl-L-homoserine. Succinyl-CoA + L-Homoserine <=> CoA + O-Succinyl-L-homoserine (R01777, EC 2.3.1.46). Catalysed by homoserine O-acetyltransferase/O-succinyltransferase: GAU_2649, metX_hom (GAU_2223).
- Dimethyl sulfone => Methanesulfonic acid. Dimethyl sulfone + 2 Reduced FMN + 2 Oxygen <=> Methanesulfonic acid + Formaldehyde + 2 FMN + 2 H2O (R10203, EC 1.14.14.35). Catalysed by dimethylsulfone monooxygenase: GAU_2555.

[Modules complete in this genome]
- Cysteine biosynthesis, serine => cysteine (M00021)
